Organism: Cereibacter sphaeroides 2.4.1. Proteins placed by automatic annotation (unreviewed entries).

Member: lipid IVA 3-deoxy-D-manno-octulosonic acid transferase (EC 2.4.99.12). Genes: kdtA1 (RSP_2394, Q3J3S9), kdtA (RSP_1461, Q3J6I1)
  lipid IVA (E. coli) + CMP-3-deoxy-beta-D-manno-octulosonate = alpha-Kdo-(2->6)-lipid IVA (E. coli) + CMP + H(+) [RHEA:28066]

Pathway: LPS core biosynthesis (bacterial outer membrane biogenesis) in Cereibacter sphaeroides 2.4.1.
